Propanoate metabolism - Elizabethkingia ursingii
KEGG pathway ego00640
Organism: Elizabethkingia ursingii (Prokaryotes > Bacteria > Bacteroidota > Elizabethkingia)
The steps and any description are KEGG's general ones. This genome's genes are matched to them by orthology.
Class: Metabolism > Carbohydrate metabolism

## Propanoyl-CoA metabolism, propanoyl-CoA => succinyl-CoA (module M00741, partly present)
1. Propanoyl-CoA => (S)-Methylmalonyl-CoA. Reaction R01859. No gene is listed for this step.
2. (S)-Methylmalonyl-CoA <=> (R)-Methylmalonyl-CoA. (R)-Methylmalonyl-CoA <=> (S)-Methylmalonyl-CoA (R02765, EC 5.1.99.1). Catalysed by methylmalonyl-CoA/ethylmalonyl-CoA epimerase: BBD34_04545.
3. (R)-Methylmalonyl-CoA <=> Succinyl-CoA (R00833, EC 5.4.99.2). Catalysed by methylmalonyl-CoA mutase: BBD34_00320, BBD34_08590.

## Further reactions
3-Oxopropanoate => Acetyl-CoA. 3-Oxopropanoate + CoA + NAD+ <=> Acetyl-CoA + CO2 + NADH + H+ (R00705, EC 1.2.1.18, 1.2.1.27). Catalysed by malonate-semialdehyde dehydrogenase (acetylating) / methylmalonate-semialdehyde dehydrogenase: BBD34_04425.
3-Oxopropanoate => Acetyl-CoA. 3-Oxopropanoate + CoA + NADP+ <=> Acetyl-CoA + CO2 + NADPH + H+ (R00706, EC 1.2.1.18). Catalysed by malonate-semialdehyde dehydrogenase (acetylating) / methylmalonate-semialdehyde dehydrogenase: BBD34_04425.
Oxaloacetate + Propanoyl-CoA <=> 2-Methylcitrate. 2-Methylcitrate + CoA <=> Propanoyl-CoA + Oxaloacetate + H2O (R00931, EC 2.3.3.5). Catalysed by 2-methylcitrate synthase: BBD34_04435.
2-Methylcitrate => (Z)-But-2-ene-1,2,3-tricarboxylate. 2-Methylcitrate <=> (Z)-But-2-ene-1,2,3-tricarboxylate + H2O (R04424, EC 4.2.1.79). Catalysed by 2-methylcitrate dehydratase: BBD34_04430.
(Z)-But-2-ene-1,2,3-tricarboxylate <=> (2S,3R)-3-Hydroxybutane-1,2,3-tricarboxylate. (2S,3R)-3-Hydroxybutane-1,2,3-tricarboxylate <=> (Z)-But-2-ene-1,2,3-tricarboxylate + H2O (R04425, EC 4.2.1.99). Catalysed by aconitate hydratase A / 2-methylisocitrate dehydratase: BBD34_08290, BBD34_17460.
(2S,3R)-3-Hydroxybutane-1,2,3-tricarboxylate <=> Succinate. (2S,3R)-3-Hydroxybutane-1,2,3-tricarboxylate <=> Pyruvate + Succinate (R00409, EC 4.1.3.30). Catalysed by isocitrate/methylisocitrate lyase: BBD34_12500; methylisocitrate lyase: BBD34_04440.
Propanoyl-CoA <=> Propionyladenylate. Propionyladenylate + CoA <=> AMP + Propanoyl-CoA (R00926, EC 6.2.1.1). Catalysed by acetyl-CoA synthetase: BBD34_18590.
Propionyladenylate <=> Propanoate. ATP + Propanoate <=> Diphosphate + Propionyladenylate (R01354, EC 6.2.1.1). Catalysed by acetyl-CoA synthetase: BBD34_18590.
Thiamin diphosphate + 2-Oxobutanoate => 2-(alpha-Hydroxypropyl)thiamine diphosphate. 2-Oxobutanoate + Thiamin diphosphate <=> 2-(alpha-Hydroxypropyl)thiamine diphosphate + CO2 (R10996, EC 1.2.4.4). Catalysed by 2-oxoisovalerate dehydrogenase E1 component: BBD34_02860.
2-(alpha-Hydroxypropyl)thiamine diphosphate + Enzyme N6-(lipoyl)lysine <=> Enzyme N6-(S-propyldihydrolipoyl)lysine + Thiamin diphosphate (R10997, EC 1.2.4.4). Catalysed by 2-oxoisovalerate dehydrogenase E1 component: BBD34_02860.
Enzyme N6-(dihydrolipoyl)lysine => Enzyme N6-(lipoyl)lysine. Enzyme N6-(dihydrolipoyl)lysine + NAD+ <=> Enzyme N6-(lipoyl)lysine + NADH + H+ (R07618, EC 1.8.1.4). Catalysed by dihydrolipoyl dehydrogenase: BBD34_01120, BBD34_01790.
Acetyl-CoA => Malonyl-CoA. ATP + Acetyl-CoA + HCO3- <=> ADP + Orthophosphate + Malonyl-CoA (R00742, EC 6.4.1.2). Catalysed by acetyl-CoA carboxylase, biotin carboxylase subunit: BBD34_10695; acetyl-CoA carboxylase carboxyl transferase subunit alpha: BBD34_10645; acetyl-CoA carboxylase carboxyl transferase subunit beta: BBD34_08860; acetyl-CoA carboxylase biotin carboxyl carrier protein: BBD34_10700.
(S)-Methylmalonate semialdehyde => Propanoyl-CoA. (S)-Methylmalonate semialdehyde + CoA + NAD+ <=> Propanoyl-CoA + CO2 + NADH + H+ (R00935, EC 1.2.1.27). Catalysed by malonate-semialdehyde dehydrogenase (acetylating) / methylmalonate-semialdehyde dehydrogenase: BBD34_04425.
Succinate <=> Succinyl-CoA. ATP + Succinate + CoA <=> ADP + Orthophosphate + Succinyl-CoA (R00405, EC 6.2.1.5). Catalysed by succinyl-CoA synthetase alpha subunit: BBD34_03485; succinyl-CoA synthetase beta subunit: BBD34_12310.
Glycerone phosphate => Methylglyoxal. Glycerone phosphate <=> Methylglyoxal + Orthophosphate (R01016, EC 4.2.3.3). Catalysed by methylglyoxal synthase: BBD34_00440.
Methylglyoxal => Hydroxyacetone. Methylglyoxal + NADPH + H+ <=> Hydroxyacetone + NADP+ (R02528, EC 1.1.1.-). Catalysed by NADP-dependent alcohol dehydrogenase: BBD34_18190.

## Modules complete in this genome
Methylcitrate cycle (M00982)
